One subsystem of Sinorhizobium fredii CCBAU45436 (sshameer/Sorghum), a genome-scale metabolic model of Ensifer fredii: 23 reactions.

Boundary reactions, extracellular space, enters the system: Succinate.
Boundary reactions, extracellular space, both ways: Homocitrate; Fe2+; nitrogen; CO2; orthophosphate; Sulfate; O2; H2O; H+; L_Glutamate; myo-Inositol; L-Malate; Mg2; Cob(I)alamin; MoO4; Thiamine; fixedNH3; Zn2+; H2.
Boundary reactions, extracellular space, leaves the system: L-Alanine; Ammonia; L-Aspartate.

Subsystem: Exchange